Organism: Marisediminicola antarctica ZS314, genome GCF_009930795.1 (Actinomycetota); 7 of 9 orthologous groups of one pathway present.

- NadB, Aspartate oxidase (COG0029; EC 1.4.3.16): BHD05_RS09435 (WP_161886204.1, 522 aa)
- NadA, Quinolinate synthase (COG0379; EC 2.5.1.72): BHD05_RS09430 (WP_161886203.1, 427 aa)
- NadC, Nicotinate-nucleotide pyrophosphorylase (COG0157; EC 2.4.2.19): BHD05_RS09440 (WP_161886205.1, 317 aa)
- PncB, Nicotinate phosphoribosyltransferase (COG1488; EC 6.3.4.21): BHD05_RS07365 (WP_161885857.1, 432 aa)
- NadD, Nicotinate mononucleotide adenylyltransferase (COG1057; EC 2.7.7.18): BHD05_RS09065 (WP_202614180.1, 200 aa)
- NadE, NAD+ synthase (COG0171; EC 6.3.1.5): BHD05_RS09950 (WP_161886290.1, 577 aa)
- PncC, Nicotinamide mononucleotide deamidase (COG1546; EC 3.5.1.42): BHD05_RS13140 (WP_161886824.1, 161 aa)
Not found in this genome: NadR (COG1056), NadR3 (COG3172)

Pathway or system: NAD biosynthesis.
